Histidine metabolism - Paracoccus ferrooxidans
KEGG pathway pfeo00340
Organism: Paracoccus ferrooxidans (Prokaryotes > Bacteria > Alphaproteobacteria > Paracoccus)
The steps and any description are KEGG's general ones. This genome's genes are matched to them by orthology.
Class: Metabolism > Amino acid metabolism

Histidine degradation, histidine => N-formiminoglutamate => glutamate (module M00045, complete in this genome)
1) L-Histidine => Urocanate. L-Histidine <=> Urocanate + Ammonia (R01168, EC 4.3.1.3). Catalysed by histidine ammonia-lyase: hutH (E3U26_05465).
2) Urocanate => 4-Imidazolone-5-propanoate. 4-Imidazolone-5-propanoate <=> Urocanate + H2O (R02914, EC 4.2.1.49). Catalysed by urocanate hydratase: E3U26_05445.
3) 4-Imidazolone-5-propanoate => N-Formimino-L-glutamate. 4-Imidazolone-5-propanoate + H2O <=> N-Formimino-L-glutamate (R02288, EC 3.5.2.7). Catalysed by imidazolonepropionase: E3U26_05470.
4) N-Formimino-L-glutamate => N-Formyl-L-glutamate. N-Formimino-L-glutamate + H2O <=> N-Formyl-L-glutamate + Ammonia (R02286, EC 3.5.3.13). Catalysed by formimidoylglutamate deiminase: E3U26_05475.
5) N-Formyl-L-glutamate => L-Glutamate. N-Formyl-L-glutamate + H2O <=> Formate + L-Glutamate (R00525, EC 3.5.1.68). Catalysed by N-formylglutamate deformylase: hutG (E3U26_05460).

Histidine biosynthesis, PRPP => histidine (module M00026, partly present)
1) 5-Phospho-alpha-D-ribose 1-diphosphate <=> 1-(5-Phospho-D-ribosyl)-ATP. 1-(5-Phospho-D-ribosyl)-ATP + Diphosphate <=> ATP + 5-Phospho-alpha-D-ribose 1-diphosphate (R01071, EC 2.4.2.17). Catalysed by ATP phosphoribosyltransferase: E3U26_19810.
2) 1-(5-Phospho-D-ribosyl)-ATP => Phosphoribosyl-AMP. 1-(5-Phospho-D-ribosyl)-ATP + H2O <=> Phosphoribosyl-AMP + Diphosphate (R04035, EC 3.6.1.31). Catalysed by phosphoribosyl-ATP pyrophosphohydrolase: E3U26_19965.
3) Phosphoribosyl-AMP => 5-(5-Phospho-D-ribosylaminoformimino)-1-(5-phosphoribosyl)-imidazole-4-carboxamide. Phosphoribosyl-AMP + H2O <=> 5-(5-Phospho-D-ribosylaminoformimino)-1-(5-phosphoribosyl)-imidazole-4-carboxamide (R04037, EC 3.5.4.19). Catalysed by phosphoribosyl-AMP cyclohydrolase: hisI (E3U26_21860).
4) 5-(5-Phospho-D-ribosylaminoformimino)-1-(5-phosphoribosyl)-imidazole-4-carboxamide <=> N-(5'-Phospho-D-1'-ribulosylformimino)-5-amino-1-(5''-phospho-D-ribosyl)-4-imidazolecarboxamide (R04640, EC 5.3.1.16). Catalysed by phosphoribosylformimino-5-aminoimidazole carboxamide ribotide isomerase: hisA (E3U26_19975).
5) N-(5'-Phospho-D-1'-ribulosylformimino)-5-amino-1-(5''-phospho-D-ribosyl)-4-imidazolecarboxamide => D-erythro-1-(Imidazol-4-yl)glycerol 3-phosphate. N-(5'-Phospho-D-1'-ribulosylformimino)-5-amino-1-(5''-phospho-D-ribosyl)-4-imidazolecarboxamide + L-Glutamine <=> D-erythro-1-(Imidazol-4-yl)glycerol 3-phosphate + 1-(5'-Phosphoribosyl)-5-amino-4-imidazolecarboxamide + L-Glutamate (R04558, EC 4.3.2.10). Catalysed by imidazole glycerol-phosphate synthase subunit HisF: hisF (E3U26_19970); imidazole glycerol-phosphate synthase subunit HisH: hisH (E3U26_19985).
6) D-erythro-1-(Imidazol-4-yl)glycerol 3-phosphate => 3-(Imidazol-4-yl)-2-oxopropyl phosphate. D-erythro-1-(Imidazol-4-yl)glycerol 3-phosphate <=> 3-(Imidazol-4-yl)-2-oxopropyl phosphate + H2O (R03457, EC 4.2.1.19). Catalysed by imidazoleglycerol-phosphate dehydratase: hisB (E3U26_19990).
7) 3-(Imidazol-4-yl)-2-oxopropyl phosphate <=> L-Histidinol phosphate. L-Histidinol phosphate + 2-Oxoglutarate <=> 3-(Imidazol-4-yl)-2-oxopropyl phosphate + L-Glutamate (R03243, EC 2.6.1.9). Catalysed by histidinol-phosphate aminotransferase: E3U26_02925, E3U26_10880.
8) L-Histidinol phosphate => L-Histidinol. Reaction R03013. No gene is listed for this step.
9) L-Histidinol => L-Histidinal. L-Histidinol + NAD+ <=> L-Histidinal + NADH + H+ (R03012, EC 1.1.1.23). Catalysed by histidinol dehydrogenase: hisD (E3U26_12085).
10) L-Histidinal => L-Histidine. L-Histidinal + H2O + NAD+ <=> L-Histidine + NADH + H+ (R01163, EC 1.1.1.23). Catalysed by histidinol dehydrogenase: hisD.

Further reactions
L-Glutamate + L-Cysteine => gamma-L-Glutamyl-L-cysteine. ATP + L-Glutamate + L-Cysteine <=> ADP + Orthophosphate + gamma-L-Glutamyl-L-cysteine (R00894, EC 6.3.2.2). Catalysed by glutamate---cysteine ligase: E3U26_17940.
Imidazole-4-acetaldehyde => Imidazole-4-acetate. Imidazole-4-acetaldehyde + NAD+ + H2O <=> Imidazole-4-acetate + NADH + H+ (R04065, EC 1.2.1.3). Catalysed by aldehyde dehydrogenase (NAD+): E3U26_01460, E3U26_07750, E3U26_08690, E3U26_19110, E3U26_19400, E3U26_21440.

Modules complete in this genome
Histidine degradation, histidine => N-formiminoglutamate => glutamate (M00045)
